# Coenzyme metabolism > tetrapyrrol biosynthesis > siroheme biosynthesis > sirohydrochlorin ferrochelatase

Organism: Oryza sativa Kitaake
Source: MapMan bin assignment (PLAZA 5.0)

Genes assigned to this bin (1):
- OsKitaake02g132500

Identifier: 7.12.3.2
Parent bin: Coenzyme metabolism > tetrapyrrol biosynthesis > siroheme biosynthesis
